Organism: Petunia axillaris
Source: MapMan bin assignment (PLAZA 5.0)

Genes assigned to this bin (1):
- Peaxi162Scf00020g01122

MapMan bin: Protein homeostasis > proteolysis > metallopeptidase activities > M48 families > zinc metalloprotease (STE24)
Identifier: 19.4.5.5.2
Parent bin: Protein homeostasis > proteolysis > metallopeptidase activities > M48 families
